MapMan bin: Protein homeostasis > ubiquitin-proteasome system > ubiquitin-fold protein conjugation > Cullin-based ubiquitylation complexes > SKP1-CUL1-FBX (SCF) E3 ubiquitin ligase complexes > UBQ-E2-recruiting component RBX1
Species: Oryza brachyantha
Database: MapMan bin assignment (PLAZA 5.0)
Identifier: 19.2.2.8.1.3
Parent bin: Protein homeostasis > ubiquitin-proteasome system > ubiquitin-fold protein conjugation > Cullin-based ubiquitylation complexes > SKP1-CUL1-FBX (SCF) E3 ubiquitin ligase complexes

Genes assigned to this bin (2):
- LOC102707436 (RING-box protein 1A-like)
- LOC102714616 (RING-box protein 1)
